Tetrahydrofolate interconversion in Streptococcus urinalis 2285-97

Class: One-carbon metabolism. Proteins placed by automatic annotation (unreviewed entries).

Member: glycine hydroxymethyltransferase (EC 2.1.2.1). Genes: glyA (STRUR_1101, G5KFU2)
  (6R)-5,10-methylene-5,6,7,8-tetrahydrofolate + glycine + H2O = (6S)-5,6,7,8-tetrahydrofolate + L-serine [RHEA:15481]
Member: formate--tetrahydrofolate ligase (EC 6.3.4.3). Genes: fhs (STRUR_1238, G5KG77)
  (6S)-5,6,7,8-tetrahydrofolate + formate + ATP = (6R)-10-formyltetrahydrofolate + ADP + phosphate [RHEA:20221]
Member: methylenetetrahydrofolate dehydrogenase (NADP(+)) (EC 1.5.1.5); methenyltetrahydrofolate cyclohydrolase (EC 3.5.4.9). Genes: folD (STRUR_0595, G5KD75)
  (6R)-5,10-methylene-5,6,7,8-tetrahydrofolate + NADP(+) = (6R)-5,10-methenyltetrahydrofolate + NADPH [RHEA:22812]
  (6R)-5,10-methenyltetrahydrofolate + H2O = (6R)-10-formyltetrahydrofolate + H(+) [RHEA:23700]
